L-cysteine biosynthesis in Crenobacter intestini

Class: Amino-acid biosynthesis. Proteins placed by automatic annotation (unreviewed entries).

Sub-pathway: L-cysteine from L-serine
Step 1 of 2: serine O-acetyltransferase (EC 2.3.1.30). Genes: cysE (E5K04_15440, A0A4T0UJ67)
  L-serine + acetyl-CoA = O-acetyl-L-serine + CoA [RHEA:24560]
Step 2 of 2: cysteine synthase (EC 2.5.1.47). Genes: cysM (E5K04_09060, A0A4T0UU35), cysK (E5K04_06875, A0A4T0UY68)
  O-acetyl-L-serine + hydrogen sulfide = L-cysteine + acetate [RHEA:14829]
